Acetyl-CoA biosynthesis in Tessaracoccus rhinocerotis

Class: Metabolic intermediate biosynthesis. Proteins placed by automatic annotation (unreviewed entries).

Sub-pathway: acetyl-CoA from acetate
Step 1 of 2: acetate kinase (EC 2.7.2.1). Genes: ackA (FOJ82_08685, A0A553K098)
  acetate + ATP = acetyl phosphate + ADP [RHEA:11352]
Step 2 of 2: phosphate acetyltransferase (EC 2.3.1.8). Genes: FOJ82_08690 (A0A553K0A3)
  acetyl-CoA + phosphate = acetyl phosphate + CoA [RHEA:19521]
